Pathway: Histidine metabolism - Neobacillus niacini
KEGG pathway nna00340
Organism: Neobacillus niacini (Prokaryotes > Bacteria > Bacilli > Neobacillus)
Genes are placed on KEGG's reference pathway by orthology. The organism may not use every step.
Only part of this genome's gene assignments is listed here.
Class: Metabolism > Amino acid metabolism

Histidine biosynthesis, PRPP => histidine (module M00026, complete in this genome)
1. 5-Phospho-alpha-D-ribose 1-diphosphate <=> 1-(5-Phospho-D-ribosyl)-ATP. 1-(5-Phospho-D-ribosyl)-ATP + Diphosphate <=> ATP + 5-Phospho-alpha-D-ribose 1-diphosphate (R01071, EC 2.4.2.17). Catalysed by ATP phosphoribosyltransferase: hisG (ACN6MT_09470).
2. 1-(5-Phospho-D-ribosyl)-ATP => Phosphoribosyl-AMP. 1-(5-Phospho-D-ribosyl)-ATP + H2O <=> Phosphoribosyl-AMP + Diphosphate (R04035, EC 3.6.1.31). Catalysed by phosphoribosyl-AMP cyclohydrolase / phosphoribosyl-ATP pyrophosphohydrolase: hisIE (ACN6MT_09500).
3. Phosphoribosyl-AMP => 5-(5-Phospho-D-ribosylaminoformimino)-1-(5-phosphoribosyl)-imidazole-4-carboxamide. Phosphoribosyl-AMP + H2O <=> 5-(5-Phospho-D-ribosylaminoformimino)-1-(5-phosphoribosyl)-imidazole-4-carboxamide (R04037, EC 3.5.4.19). Catalysed by phosphoribosyl-AMP cyclohydrolase / phosphoribosyl-ATP pyrophosphohydrolase: hisIE.
4. 5-(5-Phospho-D-ribosylaminoformimino)-1-(5-phosphoribosyl)-imidazole-4-carboxamide => N-(5'-Phospho-D-1'-ribulosylformimino)-5-amino-1-(5''-phospho-D-ribosyl)-4-imidazolecarboxamide. Reaction R04640.
5. N-(5'-Phospho-D-1'-ribulosylformimino)-5-amino-1-(5''-phospho-D-ribosyl)-4-imidazolecarboxamide => D-erythro-1-(Imidazol-4-yl)glycerol 3-phosphate. N-(5'-Phospho-D-1'-ribulosylformimino)-5-amino-1-(5''-phospho-D-ribosyl)-4-imidazolecarboxamide + L-Glutamine <=> D-erythro-1-(Imidazol-4-yl)glycerol 3-phosphate + 1-(5'-Phosphoribosyl)-5-amino-4-imidazolecarboxamide + L-Glutamate (R04558, EC 4.3.2.10). Catalysed by imidazole glycerol-phosphate synthase subunit HisF: hisF (ACN6MT_09495); imidazole glycerol-phosphate synthase subunit HisH: hisH (ACN6MT_09485).
6. D-erythro-1-(Imidazol-4-yl)glycerol 3-phosphate => 3-(Imidazol-4-yl)-2-oxopropyl phosphate. Reaction R03457.
7. 3-(Imidazol-4-yl)-2-oxopropyl phosphate <=> L-Histidinol phosphate. L-Histidinol phosphate + 2-Oxoglutarate <=> 3-(Imidazol-4-yl)-2-oxopropyl phosphate + L-Glutamate (R03243, EC 2.6.1.9). Catalysed by histidinol-phosphate aminotransferase: hisC (ACN6MT_14050).
8. L-Histidinol phosphate => L-Histidinol. Reaction R03013.
9. L-Histidinol => L-Histidinal. L-Histidinol + NAD+ <=> L-Histidinal + NADH + H+ (R03012, EC 1.1.1.23). Catalysed by histidinol dehydrogenase: hisD (ACN6MT_09475).
10. L-Histidinal => L-Histidine. L-Histidinal + H2O + NAD+ <=> L-Histidine + NADH + H+ (R01163, EC 1.1.1.23). Catalysed by histidinol dehydrogenase: hisD.

Histidine degradation, histidine => N-formiminoglutamate => glutamate (module M00045, partly present)
1. L-Histidine => Urocanate. L-Histidine <=> Urocanate + Ammonia (R01168, EC 4.3.1.3). Catalysed by histidine ammonia-lyase: hutH (ACN6MT_24175), hutH (ACN6MT_28345).
2. Urocanate => 4-Imidazolone-5-propanoate. 4-Imidazolone-5-propanoate <=> Urocanate + H2O (R02914, EC 4.2.1.49). Catalysed by urocanate hydratase: hutU (ACN6MT_21380), hutU (ACN6MT_24200).
3. 4-Imidazolone-5-propanoate => N-Formimino-L-glutamate. 4-Imidazolone-5-propanoate + H2O <=> N-Formimino-L-glutamate (R02288, EC 3.5.2.7). Catalysed by imidazolonepropionase: hutI (ACN6MT_21375), hutI (ACN6MT_24190).
4. N-Formimino-L-glutamate => N-Formyl-L-glutamate. Reaction R02286.
5. N-Formyl-L-glutamate => L-Glutamate. Reaction R00525.

Modules complete in this genome
* Histidine biosynthesis, PRPP => histidine (M00026)
